L-tryptophan biosynthesis in Babesia microti strain RI

Class: Amino-acid biosynthesis. Proteins placed by automatic annotation (unreviewed entries).

Sub-pathway: L-tryptophan from chorismate
Step 4 of 5: indole-3-glycerol-phosphate synthase (EC 4.1.1.48). Genes: BmR1_04g09800 (I7IHN6)
  1-(2-carboxyphenylamino)-1-deoxy-D-ribulose 5-phosphate + H(+) = (1S,2R)-1-C-(indol-3-yl)glycerol 3-phosphate + CO2 + H2O [RHEA:23476]
